Thiamine diphosphate biosynthesis in Prochlorococcus marinus str. MIT 9313

Class: Cofactor biosynthesis. Proteins placed by automatic annotation (unreviewed entries).

Sub-pathway: thiamine diphosphate from thiamine phosphate
Step 1 of 1: thiamine-phosphate kinase (EC 2.7.4.16). Genes: thiL (PMT_0029, Q7V9C1)
  thiamine phosphate + ATP = thiamine diphosphate + ADP [RHEA:15913]
